Organism: Caenorhabditis latens. Proteins placed by automatic annotation (unreviewed entries).

Sub-pathway: 5,6,7,8-tetrahydrofolate from 7,8-dihydrofolate
Step 1 of 1: dihydrofolate reductase (EC 1.5.1.3). Genes: FL83_05068 (A0A261CD99)
  (6S)-5,6,7,8-tetrahydrofolate + NADP(+) = 7,8-dihydrofolate + NADPH + H(+) [RHEA:15009]

Pathway: tetrahydrofolate biosynthesis (cofactor biosynthesis) in Caenorhabditis latens.
